Organism: Chenopodium quinoa
Source: MapMan bin assignment (MapMan store resource 546)

Genes assigned to this bin (2):
- aur62015595-ra
- aur62029306-ra

MapMan bin: Cell division > meiotic recombination > meiotic double strand break processing > MRE11-RAD50-NBS1 (MRN) complex > component MRE11
Identifier: 13.3.3.1.1
Parent bin: Cell division > meiotic recombination > meiotic double strand break processing > MRE11-RAD50-NBS1 (MRN) complex
